Xylan degradation in Pedobacter kyonggii

Class: Glycan degradation. Proteins placed by automatic annotation (unreviewed entries).

Other members. Genes: EYS08_23840 (A0A4Q9H6N9)
